A KEGG organism pathway
Organism: Candidatus Endoriftia persephonae (Prokaryotes > Bacteria > other Gammaproteobacteria > Endoriftia)
Genes are placed on KEGG's reference pathway by orthology. The organism may not use every step.

[Reaction sequence 1]
Step 1: L-Glutamate => N-Acetyl-L-glutamate. Acetyl-CoA + L-Glutamate <=> CoA + N-Acetyl-L-glutamate (R00259, EC 2.3.1.1). Catalysed by glutamate N-acetyltransferase / amino-acid N-acetyltransferase: argJ (L0Y14_04290); amino-acid N-acetyltransferase: argA (L0Y14_13580).
Step 2: N-Acetyl-L-glutamate => N-Acetyl-L-glutamate 5-phosphate. ATP + N-Acetyl-L-glutamate <=> ADP + N-Acetyl-L-glutamate 5-phosphate (R02649, EC 2.7.2.8). Catalysed by acetylglutamate kinase: argB (L0Y14_14045).
Step 3: N-Acetyl-L-glutamate 5-phosphate => N-Acetyl-L-glutamate 5-semialdehyde. N-Acetyl-L-glutamate 5-semialdehyde + Orthophosphate + NADP+ <=> N-Acetyl-L-glutamate 5-phosphate + NADPH + H+ (R03443, EC 1.2.1.38). Catalysed by N-acetyl-gamma-glutamyl-phosphate reductase: argC (L0Y14_14665).
Step 4: N-Acetyl-L-glutamate 5-semialdehyde => N-Acetylornithine. N-Acetylornithine + 2-Oxoglutarate <=> N-Acetyl-L-glutamate 5-semialdehyde + L-Glutamate (R02283, EC 2.6.1.11). Catalysed by acetylornithine/N-succinyldiaminopimelate aminotransferase: L0Y14_13155.
Step 5: N-Acetylornithine => L-Ornithine. N-Acetylornithine + H2O <=> Acetate + L-Ornithine (R00669, EC 3.5.1.16). Catalysed by acetylornithine deacetylase: argE (L0Y14_13575). Alternatively: N-Acetylornithine + L-Glutamate <=> L-Ornithine + N-Acetyl-L-glutamate (R02282, EC 2.3.1.35). Catalysed by glutamate N-acetyltransferase / amino-acid N-acetyltransferase: argJ.

[Reaction sequence 2]
Step 1: Carbamoyl phosphate + L-Ornithine => L-Citrulline. Carbamoyl phosphate + L-Ornithine <=> Orthophosphate + L-Citrulline (R01398, EC 2.1.3.3). Catalysed by ornithine carbamoyltransferase: argF (L0Y14_13160).
Step 2: L-Citrulline + L-Aspartate => N-(L-Arginino)succinate. ATP + L-Citrulline + L-Aspartate <=> AMP + Diphosphate + N-(L-Arginino)succinate (R01954, EC 6.3.4.5). Catalysed by argininosuccinate synthase: L0Y14_13775.
Step 3: N-(L-Arginino)succinate => L-Arginine + Fumarate. N-(L-Arginino)succinate <=> Fumarate + L-Arginine (R01086, EC 4.3.2.1). Catalysed by argininosuccinate lyase: argH (L0Y14_15890).

[Reaction sequence 3 (genes listed for only part of it)]
Step 1: Ammonia => L-Glutamine. ATP + L-Glutamate + Ammonia <=> ADP + Orthophosphate + L-Glutamine (R00253, EC 6.3.1.2). Catalysed by glutamine synthetase: glnA (L0Y14_00070).
Step 2: L-Glutamine => Carbamoyl phosphate. 2 ATP + L-Glutamine + HCO3- + H2O <=> 2 ADP + Orthophosphate + L-Glutamate + Carbamoyl phosphate (R00575, EC 6.3.5.5). Catalysed by carbamoyl-phosphate synthase large subunit: carB (L0Y14_04950), L0Y14_05355; carbamoyl-phosphate synthase small subunit: carA (L0Y14_04945).
Step 3: Carbamoyl phosphate => L-Citrulline. Reaction R01398 (argF), as in step 1 of reaction sequence 2.
Step 4: L-Citrulline => N-(L-Arginino)succinate. Reaction R01954 (L0Y14_13775), as in step 2 of reaction sequence 2.
Step 5: N-(L-Arginino)succinate => L-Arginine. Reaction R01086 (argH), as in step 3 of reaction sequence 2.
Step 6: L-Arginine => CO2 + Ammonia. Reaction R13308. No gene is listed for this step.

[Further reactions]
- N-Acetyl-L-citrulline => L-Citrulline. N-Acetyl-L-citrulline + H2O <=> Acetate + L-Citrulline (R09107, EC 3.5.1.16). Catalysed by acetylornithine deacetylase: argE.
- L-Glutamate <=> Ammonia. L-Glutamate + NAD+ + H2O <=> 2-Oxoglutarate + Ammonia + NADH + H+ (R00243, EC 1.4.1.3). Catalysed by glutamate dehydrogenase (NAD(P)+): L0Y14_11870.
- L-Glutamate <=> Ammonia. L-Glutamate + NADP+ + H2O <=> 2-Oxoglutarate + Ammonia + NADPH + H+ (R00248, EC 1.4.1.3). Catalysed by glutamate dehydrogenase (NAD(P)+): L0Y14_11870.
- L-Glutamine => Ammonia. L-Glutamine + H2O <=> L-Glutamate + Ammonia (R00256, EC 6.3.5.5). Catalysed by carbamoyl-phosphate synthase large subunit: carB, L0Y14_05355; carbamoyl-phosphate synthase small subunit: carA.
- 2-Oxoglutarate => L-Glutamate. L-Aspartate + 2-Oxoglutarate <=> Oxaloacetate + L-Glutamate (R00355, EC 2.6.1.1). Catalysed by aspartate aminotransferase: L0Y14_06000.

[Compounds on the reference map, across all species]
CO2; Ammonia; L-Glutamate; 2-Oxoglutarate; L-Aspartate; L-Arginine; L-Glutamine; L-Ornithine; Urea; Fumarate; Carbamoyl phosphate; HCO3-; L-Citrulline; N-Acetylornithine; N-Acetyl-L-glutamate; Urea-1-carboxylate; N-Acetyl-L-glutamate 5-semialdehyde; N-(L-Arginino)succinate; N-Acetyl-L-glutamate 5-phosphate; N-Acetyl-L-citrulline; LysW-L-glutamate; LysW-L-glutamyl 5-phosphate; LysW-L-glutamate 5-semialdehyde; LysW-L-ornithine

The pathway described above: Arginine biosynthesis - Candidatus Endoriftia persephonae
KEGG pathway eps00220
Class: Metabolism > Amino acid metabolism

[Modules complete in this genome]
- Ornithine biosynthesis, glutamate => ornithine (M00028)
- Arginine biosynthesis, ornithine => arginine (M00844)

[Related pathways]
- Citrate cycle (TCA cycle); Pyrimidine metabolism; Alanine, aspartate and glutamate metabolism; Arginine and proline metabolism; D-Amino acid metabolism; Nitrogen metabolism
